Oxylipin biosynthesis in Cucurbita maxima

Class: Lipid metabolism. Proteins placed by automatic annotation (unreviewed entries).

Other members. Genes: LOC111469465 (A0A6J1I416), LOC111483812 (A0A6J1J654), LOC111483582 (A0A6J1JDX0), LOC111490700 (A0A6J1JXK9), LOC111488540 (A0A6J1JY38), LOC111491398 (A0A6J1K0X9), LOC111492257 (A0A6J1K987), LOC111493488 (A0A6J1K9H5), LOC111493533 (A0A6J1K9N0), LOC111493537 (A0A6J1KBU1), LOC111494274 (A0A6J1KC57), LOC111494489 (A0A6J1KF75), LOC111493535 (A0A6J1KFW5), LOC111493534 (A0A6J1KIF1), LOC111493538 (A0A6J1KIF6), LOC111497983 (A0A6J1KVK2), LOC111498962 (A0A6J1L1B1)
